Organism: Stappia sediminis. Proteins placed by automatic annotation (unreviewed entries).

Other members. Genes: GR183_15485 (A0A7X3S8X3)

Pathway: nitrate reduction (assimilation) (nitrogen metabolism) in Stappia sediminis.
